A KEGG organism pathway
Organism: Nocardioides jishulii (Prokaryotes > Bacteria > Actinomycetota > Nocardioides)
The steps and any description are KEGG's general ones. This genome's genes are matched to them by orthology.
Only part of this genome's gene assignments is listed here.

Reactions
  Cholesterol => Cholest-4-en-3-one. Cholesterol + Oxygen <=> Cholest-4-en-3-one + Hydrogen peroxide (R01459, EC 1.1.3.6). Catalysed by cholesterol oxidase: FCL41_08330, FCL41_13070.
  3-[(3aS,4S,5R,7aS)-5-Hydroxy-7a-methyl-1-oxooctahydro-1H-inden-4-yl]-3-oxopropanoyl-CoA => Acetyl-CoA + (3aS,4S,5R,7aS)-5-Hydroxy-7a-methyl-1-oxooctahydro-1H-indene-4-carboxyl-CoA. 3-[(3aS,4S,5R,7aS)-5-Hydroxy-7a-methyl-1-oxooctahydro-1H-inden-4-yl]-3-oxopropanoyl-CoA + CoA <=> (3aS,4S,5R,7aS)-5-Hydroxy-7a-methyl-1-oxooctahydro-1H-indene-4-carboxyl-CoA + Acetyl-CoA (R13479, EC 2.3.1.16). Catalysed by acetyl-CoA acyltransferase: FCL41_06890.
  9-Carboxy-6-methyl-3,7-dioxononanoyl-CoA => Acetyl-CoA + 7-Carboxy-4-methyl-5-oxoheptanoyl-CoA. 9-Carboxy-6-methyl-3,7-dioxononanoyl-CoA + CoA <=> 7-Carboxy-4-methyl-5-oxoheptanoyl-CoA + Acetyl-CoA (R13483, EC 2.3.1.16). Catalysed by acetyl-CoA acyltransferase: FCL41_06890.
  (25R)-3-Oxocholest-4-en-26-oyl-CoA <=> (25S)-3-Oxocholest-4-en-26-oyl-CoA (R13462, EC 5.1.99.4). Catalysed by alpha-methylacyl-CoA racemase: FCL41_00625, FCL41_02370.
  3,24-Dioxocholest-4-en-26-oyl-CoA => Propanoyl-CoA + 3-Oxochol-4-en-24-oyl-CoA. 3,24-Dioxocholest-4-en-26-oyl-CoA + CoA <=> 3-Oxochol-4-en-24-oyl-CoA + Propanoyl-CoA (R13467, EC 2.3.1.16). Catalysed by acetyl-CoA acyltransferase: FCL41_06890.
  3,22-Dioxochol-4-en-24-oyl-CoA => Acetyl-CoA + 3-Oxopregnene-20-carboxyl-CoA. 3,22-Dioxochol-4-en-24-oyl-CoA + CoA <=> 3-Oxopregnene-20-carboxyl-CoA + Acetyl-CoA (R13471, EC 2.3.1.16). Catalysed by acetyl-CoA acyltransferase: FCL41_06890.

Name of this pathway: Steroid degradation - Nocardioides jishulii
KEGG pathway noi00984
Class: Metabolism > Xenobiotics biodegradation and metabolism
